EMBL GEMs Anaplasma centrale str Israel: Murein Biosynthesis
Organism: Anaplasma centrale str Israel
11 reactions and 3 genes.
The model file names no subsystems; reactions are grouped by the subsystem or pathway that their identifiers have in BiGG, VMH, KEGG or MetaCyc, so a group may be only a fragment of its pathway.

1. Murein D,D-carboxypeptidase (murein5p3p) (periplasm), EC 3.4.16.4
   H2O + Two linked disacharide pentapeptide and tripeptide murein units (uncrosslinked, middle of chain) -> D-Alanine + Two linked disacharide tetrapeptide and tripeptide murein units (uncrosslinked, middle of chain)  (periplasm)
   Genes: WP_012880423.1

2. Murein L,D-carboxypeptidase (murein4p3p) (periplasm), EC 3.4.17.13
   H2O + Two linked disacharide tetrapeptide and tripeptide murein units (uncrosslinked, middle of chain) -> D-Alanine + Two linked disacharide tripeptide murein units (uncrosslinked, middle of chain)  (periplasm)

3. Murein polymerizing transglycosylase
   2 Undecaprenyl-diphospho-N-acetylmuramoyl-(N-acetylglucosamine)-L-ala-D-glu-meso-2,6-diaminopimeloyl-D-ala-D-ala [cytosol] -> 2 H+ [cytosol] + 2 Undecaprenyl diphosphate [cytosol] + Two linked disacharide pentapeptide murein units (uncrosslinked, middle of chain) [periplasm]
   Genes: WP_012880852.1

4. Murein crosslinking transpeptidase 1A:(A2pm->D-ala) (periplasm)
   Two linked disacharide pentapeptide murein units (uncrosslinked, middle of chain) -> D-Alanine + Two disacharide linked murein units, pentapeptide crosslinked tetrapeptide (A2pm->D-ala) (middle of chain)  (periplasm)
   Genes: WP_012880363.1

5. Murein D,D-carboxypeptidase (murein5px4p) (periplasm), EC 3.4.16.4
   H2O + Two disacharide linked murein units, pentapeptide crosslinked tetrapeptide (A2pm->D-ala) (middle of chain) -> D-Alanine + Two disacharide linked murein units, tetrapeptide corsslinked tetrapeptide (A2pm->D-ala) (middle of chain)  (periplasm)
   Genes: WP_012880423.1

6. Murein crosslinking transpeptidase 1B:(A2pm->A2pm) (periplasm)
   Two linked disacharide pentapeptide murein units (uncrosslinked, middle of chain) -> D-Alanyl-D-alanine + Two disacharide linked murein units, pentapeptide corsslinked tripeptide (A2pm->A2pm) (middle of chain)  (periplasm)
   Genes: WP_012880363.1

7. Murein D,D-carboxypeptidase (murein5p5p) (periplasm), EC 3.4.16.4
   H2O + Two linked disacharide pentapeptide murein units (uncrosslinked, middle of chain) -> D-Alanine + Two linked disacharide pentapeptide and tetrapeptide murein units (uncrosslinked, middle of chain)  (periplasm)
   Genes: WP_012880423.1

8. Murein D,D-carboxypeptidase (murein5p4p) (periplasm), EC 3.4.16.4
   H2O + Two linked disacharide pentapeptide and tetrapeptide murein units (uncrosslinked, middle of chain) -> D-Alanine + Two linked disacharide tetrapeptide murein units (uncrosslinked, middle of chain)  (periplasm)
   Genes: WP_012880423.1

9. Murein polymerizing transglycosylase 2 (three linked units)
   Undecaprenyl-diphospho-N-acetylmuramoyl-(N-acetylglucosamine)-L-ala-D-glu-meso-2,6-diaminopimeloyl-D-ala-D-ala [cytosol] + Two linked disacharide pentapeptide murein units (uncrosslinked, middle of chain) [periplasm] -> H+ [cytosol] + Undecaprenyl diphosphate [cytosol] + Three linked disacharide pentapeptide murein units (uncrosslinked, middle of chain) [periplasm]

10. Murein crosslinking transpeptidase 1A:(A2pm->D-ala) (periplasm)
   Three linked disacharide pentapeptide murein units (uncrosslinked, middle of chain) -> 2 D-Alanine + Three disacharide linked murein units (pentapeptide crosslinked tetrapeptide (A2pm->D-ala) tetrapeptide corsslinked tetrapeptide (A2pm->D-ala)) (middle of chain)  (periplasm)
   Genes: WP_012880363.1

11. Murein D,D-carboxypeptidase (murein5px4px4p) (periplasm), EC 3.4.16.4
   H2O + Three disacharide linked murein units (pentapeptide crosslinked tetrapeptide (A2pm->D-ala) tetrapeptide corsslinked tetrapeptide (A2pm->D-ala)) (middle of chain) -> D-Alanine + Three disacharide linked murein units (tetrapeptide crosslinked tetrapeptide (A2pm->D-ala) & tetrapeptide corsslinked tetrapeptide (A2pm->D-ala)) (middle of chain)  (periplasm)
   Genes: WP_012880423.1